# Streptomycin biosynthesis - Caldanaerobacter subterraneus subsp. tengcongensis
KEGG pathway tte00521
Organism: Caldanaerobacter subterraneus subsp. tengcongensis (Prokaryotes > Bacteria > Clostridia > Caldanaerobacter)
Derived from the reference map by orthology, which does not show that the pathway is active here.
Class: Metabolism > Biosynthesis of other secondary metabolites

[Reactions]
* D-Glucose 1-phosphate <=> D-Glucose 6-phosphate (R08639, EC 5.4.2.2). Catalysed by phosphomannomutase / phosphoglucomutase: CpsG (TTE0731).
* D-Glucose => D-Glucose 6-phosphate. ATP + D-Glucose <=> ADP + D-Glucose 6-phosphate (R00299, EC 2.7.1.2). Catalysed by glucokinase: NagC2 (TTE0761), NagC5 (TTE2418), NagC4 (TTE1961), NagC (TTE0090).
